L-threonine biosynthesis in Chryseobacterium oranimense

Class: Amino-acid biosynthesis. Proteins placed by automatic annotation (unreviewed entries).

Sub-pathway: L-threonine from L-aspartate
Step 1 of 5: aspartate kinase (EC 2.7.2.4). Genes: SAMN05421866_1064 (A0A1M5LFB9)
  L-aspartate + ATP = 4-phospho-L-aspartate + ADP [RHEA:23776]
Step 1 of 5: aspartate kinase (EC 2.7.2.4); homoserine dehydrogenase (EC 1.1.1.3). Genes: SAMN05421866_3572 (A0A1M5VE67)
  L-aspartate + ATP = 4-phospho-L-aspartate + ADP [RHEA:23776]
  L-homoserine + NAD(+) = L-aspartate 4-semialdehyde + NADH + H(+) [RHEA:15757]
  L-homoserine + NADP(+) = L-aspartate 4-semialdehyde + NADPH + H(+) [RHEA:15761]
Step 2 of 5: aspartate-semialdehyde dehydrogenase (EC 1.2.1.11). Genes: asd (SAMN05421866_1756, A0A1M5PC24)
  L-aspartate 4-semialdehyde + phosphate + NADP(+) = 4-phospho-L-aspartate + NADPH + H(+) [RHEA:24284]
Step 3 of 5: homoserine dehydrogenase (EC 1.1.1.3). Genes: SAMN05421866_1526 (A0A1M5NPR5)
  L-homoserine + NAD(+) = L-aspartate 4-semialdehyde + NADH + H(+) [RHEA:15757]
  L-homoserine + NADP(+) = L-aspartate 4-semialdehyde + NADPH + H(+) [RHEA:15761]
Step 4 of 5: homoserine kinase (EC 2.7.1.39). Genes: thrB (SAMN05421866_3573, A0A1M5VEB2)
  L-homoserine + ATP = O-phospho-L-homoserine + ADP + H(+) [RHEA:13985]
Step 5 of 5: threonine synthase (EC 4.2.3.1). Genes: SAMN05421866_3574 (A0A1M5VEH0)
  O-phospho-L-homoserine + H2O = L-threonine + phosphate [RHEA:10840]
